Organism: Ancylostoma caninum. Proteins placed by automatic annotation (unreviewed entries).

Sub-pathway: selenocysteinyl-tRNA(Sec) from L-seryl-tRNA(Sec) (archaeal/eukaryal route)
Step 2 of 2: O-phospho-L-seryl-tRNA(Sec):L-selenocysteinyl-tRNA synthase (EC 2.9.1.2). Genes: ANCCAN_30558 (A0A368EVS8), ANCCAN_24070 (A0A368FDB7), ANCCAN_24072 (A0A368FDC1), ANCCAN_24071 (A0A368FH77)
  O-phospho-L-seryl-tRNA(Sec) + selenophosphate + H2O = L-selenocysteinyl-tRNA(Sec) + 2 phosphate [RHEA:25041]

Pathway: selenocysteinyl-tRNA(Sec) biosynthesis (aminoacyl-trna biosynthesis) in Ancylostoma caninum.
